Pyrimidine metabolism - Dehalobacter restrictus
KEGG pathway drs00240
Organism: Dehalobacter restrictus (Prokaryotes > Bacteria > Clostridia > Dehalobacter)
Projected from a reference pathway through KEGG orthologs, so not all of it need apply to this organism.
Class: Metabolism > Nucleotide metabolism

Pyrimidine ribonucleotide biosynthesis, UMP => UDP/UTP,CDP/CTP (module M00052, complete in this genome):
1) UMP <=> UDP. ATP + UMP <=> ADP + UDP (R00158, EC 2.7.4.22). Catalysed by uridylate kinase: pyrH (DEHRE_05525).
2) UDP <=> UTP. ATP + UDP <=> ADP + UTP (R00156, EC 2.7.4.6). Catalysed by nucleoside-diphosphate kinase: DEHRE_01050.
3) UTP => CTP. ATP + UTP + Ammonia <=> ADP + Orthophosphate + CTP (R00571, EC 6.3.4.2). Catalysed by CTP synthase: pyrG (DEHRE_14350). Alternatively: ATP + UTP + L-Glutamine + H2O <=> ADP + Orthophosphate + CTP + L-Glutamate (R00573, EC 6.3.4.2). Catalysed by CTP synthase: pyrG.
4) CTP <=> CDP. ATP + CDP <=> ADP + CTP (R00570, EC 2.7.4.6). Catalysed by nucleoside-diphosphate kinase: DEHRE_01050.

De novo pyrimidine biosynthesis, glutamine (+ PRPP) => UMP (module M00051, partly present):
1) L-Glutamine => Carbamoyl phosphate. 2 ATP + L-Glutamine + HCO3- + H2O <=> 2 ADP + Orthophosphate + L-Glutamate + Carbamoyl phosphate (R00575, EC 6.3.5.5). Catalysed by carbamoyl-phosphate synthase large subunit: DEHRE_04280, carB (DEHRE_04375), DEHRE_11145; carbamoyl-phosphate synthase small subunit: DEHRE_04275, DEHRE_11150.
2) Carbamoyl phosphate => N-Carbamoyl-L-aspartate. Carbamoyl phosphate + L-Aspartate <=> Orthophosphate + N-Carbamoyl-L-aspartate (R01397, EC 2.1.3.2). Catalysed by aspartate carbamoyltransferase catalytic subunit: pyrB (DEHRE_11160).
3) N-Carbamoyl-L-aspartate <=> (S)-Dihydroorotate. (S)-Dihydroorotate + H2O <=> N-Carbamoyl-L-aspartate (R01993, EC 3.5.2.3). Catalysed by dihydroorotase: DEHRE_11155.
4) (S)-Dihydroorotate <=> Orotate. (S)-Dihydroorotate + NAD+ <=> Orotate + H+ + NADH (R01869, EC 1.3.1.14). Catalysed by dihydroorotate dehydrogenase electron transfer subunit: DEHRE_11140; dihydroorotate dehydrogenase (NAD+) catalytic subunit: DEHRE_11135.
5) Orotate + 5-Phospho-alpha-D-ribose 1-diphosphate <=> Orotidine 5'-phosphate. Orotidine 5'-phosphate + Diphosphate <=> Orotate + 5-Phospho-alpha-D-ribose 1-diphosphate (R01870, EC 2.4.2.10). Catalysed by orotate phosphoribosyltransferase: DEHRE_11115.
6) Orotidine 5'-phosphate => UMP. Orotidine 5'-phosphate <=> UMP + CO2 (R00965, EC 4.1.1.23). Catalysed by orotidine-5'-phosphate decarboxylase: DEHRE_11130.

Pyrimidine deoxyribonucleotide biosynthesis, UDP => dTTP (module M00938, partly present):
1) UDP => dUDP. dUDP + Thioredoxin disulfide + H2O <=> Thioredoxin + UDP (R02018, EC 1.17.4.1). Catalysed by ribonucleoside-diphosphate reductase alpha chain: DEHRE_13440.
2) dUDP <=> dUTP. ATP + dUDP <=> ADP + dUTP (R02331, EC 2.7.4.6). Catalysed by nucleoside-diphosphate kinase: DEHRE_01050.
3) dUTP => dUMP. dUTP + H2O <=> dUMP + Diphosphate (R02100, EC 3.6.1.23). Catalysed by dUTP diphosphatase: DEHRE_05645.
4) dUMP => dTMP. Reaction R02101 or R06613. No gene is listed for this step.
5) dTMP => dTDP. ATP + dTMP <=> ADP + dTDP (R02094, EC 2.7.4.9). Catalysed by dTMP kinase: DEHRE_08570.
6) dTDP <=> dTTP. ATP + dTDP <=> ADP + dTTP (R02093, EC 2.7.4.6). Catalysed by nucleoside-diphosphate kinase: DEHRE_01050.

Deoxyribonucleotide biosynthesis, ADP/GDP/CDP/UDP => dATP/dGTP/dCTP/dUTP (module M00053, partly present):
1) ADP => dADP. dADP + Thioredoxin disulfide + H2O <=> Thioredoxin + ADP (R02017, EC 1.17.4.1). Catalysed by ribonucleoside-diphosphate reductase alpha chain: DEHRE_13440.
2) dADP => dATP. ATP + dADP <=> ADP + dATP (R01137, EC 2.7.4.6). Catalysed by nucleoside-diphosphate kinase: DEHRE_01050.
3) New starting compound: GDP => dGDP. dGDP + Thioredoxin disulfide + H2O <=> GDP + Thioredoxin (R02019, EC 1.17.4.1). Catalysed by ribonucleoside-diphosphate reductase alpha chain: DEHRE_13440.
4) dGDP => dGTP. ATP + dGDP <=> ADP + dGTP (R01857, EC 2.7.4.6). Catalysed by nucleoside-diphosphate kinase: DEHRE_01050.
5) New starting compound: CDP => dCDP. dCDP + Thioredoxin disulfide + H2O <=> Thioredoxin + CDP (R02024, EC 1.17.4.1). Catalysed by ribonucleoside-diphosphate reductase alpha chain: DEHRE_13440.
6) dCDP <=> dCTP. ATP + dCDP <=> ADP + dCTP (R02326, EC 2.7.4.6). Catalysed by nucleoside-diphosphate kinase: DEHRE_01050.
7) New starting compound: UDP => dUDP. Reaction R02018 (DEHRE_13440), as in step 1 of module M00938.
8) dUDP <=> dUTP. Reaction R02331 (DEHRE_01050), as in step 2 of module M00938.

Further reactions:
* Uracil => UMP. UMP + Diphosphate <=> Uracil + 5-Phospho-alpha-D-ribose 1-diphosphate (R00966, EC 2.4.2.9). Catalysed by pyrimidine operon attenuation protein / uracil phosphoribosyltransferase: DEHRE_11165.
* UMP => Uridine. UMP + H2O <=> Uridine + Orthophosphate (R00963, EC 3.1.3.5). Catalysed by 5'/3'-nucleotidase: DEHRE_08450.
* Uridine => UMP. ATP + Uridine <=> ADP + UMP (R00964, EC 2.7.1.48). Catalysed by uridine kinase: DEHRE_06255.
* Uridine => UMP. UTP + Uridine <=> UDP + UMP (R00967). Catalysed by uridine kinase: DEHRE_06255.
* Uridine => UMP. GTP + Uridine <=> GDP + UMP (R00968, EC 2.7.1.48). Catalysed by uridine kinase: DEHRE_06255.
* Uridine => UMP. ITP + Uridine <=> IDP + UMP (R00970). Catalysed by uridine kinase: DEHRE_06255.
* Uridine <=> Uracil. Uridine + Orthophosphate <=> Uracil + alpha-D-Ribose 1-phosphate (R01876, EC 2.4.2.2). Catalysed by pyrimidine-nucleoside phosphorylase: deoA (DEHRE_06755).
* Uridine => UMP. dGTP + Uridine <=> dGDP + UMP (R01880). Catalysed by uridine kinase: DEHRE_06255.
* Uridine => UMP. dTTP + Uridine <=> dTDP + UMP (R02097). Catalysed by uridine kinase: DEHRE_06255.
* Uridine => UMP. dCTP + Uridine <=> dCDP + UMP (R02327). Catalysed by uridine kinase: DEHRE_06255.
* Uridine => UMP. dUTP + Uridine <=> dUDP + UMP (R02332). Catalysed by uridine kinase: DEHRE_06255.
* dUMP => dUDP. ATP + dUMP <=> ADP + dUDP (R02098, EC 2.7.4.9). Catalysed by dTMP kinase: DEHRE_08570.
* dUMP => Deoxyuridine. dUMP + H2O <=> Deoxyuridine + Orthophosphate (R02102, EC 3.1.3.5). Catalysed by 5'/3'-nucleotidase: DEHRE_08450.
* Deoxyuridine <=> Uracil. Deoxyuridine + Orthophosphate <=> Uracil + 2-Deoxy-D-ribose 1-phosphate (R02484, EC 2.4.2.2). Catalysed by pyrimidine-nucleoside phosphorylase: deoA.
* dTMP => Thymidine. dTMP + H2O <=> Thymidine + Orthophosphate (R01569, EC 3.1.3.5). Catalysed by 5'/3'-nucleotidase: DEHRE_08450.
* Thymidine <=> Thymine + 2-Deoxy-D-ribose 1-phosphate. Thymidine + Orthophosphate <=> Thymine + 2-Deoxy-D-ribose 1-phosphate (R01570, EC 2.4.2.2). Catalysed by pyrimidine-nucleoside phosphorylase: deoA.
* dTTP => dTMP. dTTP + H2O <=> dTMP + Diphosphate (R11323, EC 3.6.1.-). Catalysed by nucleoside triphosphate pyrophosphatase: DEHRE_12750.
* UTP => UMP. UTP + H2O <=> UMP + Diphosphate (R00662, EC 3.6.1.-). Catalysed by nucleoside triphosphate pyrophosphatase: DEHRE_12750.
* UTP => dUTP. UTP + Formate <=> dUTP + CO2 + H2O (R11635, EC 1.1.98.6). Catalysed by ribonucleoside-triphosphate reductase (formate): DEHRE_12330.
* CTP => CMP. CTP + H2O <=> CMP + Diphosphate (R00515, EC 3.6.1.-). Catalysed by nucleoside triphosphate pyrophosphatase: DEHRE_12750.
* Cytosine <=> Cytidine. Cytidine + Orthophosphate <=> Cytosine + alpha-D-Ribose 1-phosphate (R02296, EC 2.4.2.2). Catalysed by pyrimidine-nucleoside phosphorylase: deoA.
* Cytidine => CMP. ATP + Cytidine <=> ADP + CMP (R00513, EC 2.7.1.48). Catalysed by uridine kinase: DEHRE_06255.
* CMP => Cytidine. CMP + H2O <=> Cytidine + Orthophosphate (R00511, EC 3.1.3.5). Catalysed by 5'/3'-nucleotidase: DEHRE_08450.
* Cytidine => CMP. UTP + Cytidine <=> UDP + CMP (R00516). Catalysed by uridine kinase: DEHRE_06255.
* CMP <=> CDP. ATP + CMP <=> ADP + CDP (R00512, EC 2.7.4.25). Catalysed by CMP/dCMP kinase: DEHRE_09440.
* dCMP => Deoxycytidine. dCMP + H2O <=> Deoxycytidine + Orthophosphate (R01664, EC 3.1.3.5). Catalysed by 5'/3'-nucleotidase: DEHRE_08450.
* dCMP <=> dCDP. ATP + dCMP <=> ADP + dCDP (R01665, EC 2.7.4.25). Catalysed by CMP/dCMP kinase: DEHRE_09440.
* 2'-Deoxy-5-hydroxymethylcytidine-5'-diphosphate => 2'-Deoxy-5-hydroxymethylcytidine-5'-triphosphate. 2'-Deoxy-5-hydroxymethylcytidine-5'-diphosphate + ATP <=> 2'-Deoxy-5-hydroxymethylcytidine-5'-triphosphate + ADP (R00139, EC 2.7.4.6). Catalysed by nucleoside-diphosphate kinase: DEHRE_01050.
* Deoxycytidine => Deoxyuridine. Deoxycytidine + H2O <=> Deoxyuridine + Ammonia (R02485, EC 3.5.4.5). Catalysed by cytidine deaminase: DEHRE_03130.
* Cytidine => CMP. GTP + Cytidine <=> GDP + CMP (R00517, EC 2.7.1.48). Catalysed by uridine kinase: DEHRE_06255.
* Cytidine => CMP. dATP + Cytidine <=> dADP + CMP (R01548). Catalysed by uridine kinase: DEHRE_06255.
* Cytidine => Uridine. Cytidine + H2O <=> Uridine + Ammonia (R01878, EC 3.5.4.5). Catalysed by cytidine deaminase: DEHRE_03130.
* Cytidine => CMP. dGTP + Cytidine <=> dGDP + CMP (R02091). Catalysed by uridine kinase: DEHRE_06255.
* Cytidine => CMP. dCTP + Cytidine <=> dCDP + CMP (R02371). Catalysed by uridine kinase: DEHRE_06255.
* Cytidine => CMP. dUTP + Cytidine <=> dUDP + CMP (R02372). Catalysed by uridine kinase: DEHRE_06255.
* CTP => dCTP. CTP + Formate <=> dCTP + CO2 + H2O (R11636, EC 1.1.98.6). Catalysed by ribonucleoside-triphosphate reductase (formate): DEHRE_12330.
* 2',3'-Cyclic UMP => 3'-UMP. 2',3'-Cyclic UMP + H2O <=> 3'-UMP (R03538, EC 3.1.4.16). Catalysed by 2',3'-cyclic-nucleotide 2'-phosphodiesterase: DEHRE_05995.
* 3'-UMP => Uridine. 3'-UMP + H2O <=> Uridine + Orthophosphate (R01877, EC 3.1.3.6). Catalysed by 5'/3'-nucleotidase: DEHRE_08450.
* 2',3'-Cyclic CMP => 3'-CMP. 2',3'-Cyclic CMP + H2O <=> 3'-CMP (R03929, EC 3.1.4.16). Catalysed by 2',3'-cyclic-nucleotide 2'-phosphodiesterase: DEHRE_05995.
* 3'-CMP => Cytidine. 3'-CMP + H2O <=> Cytidine + Orthophosphate (R02370, EC 3.1.3.6). Catalysed by 5'/3'-nucleotidase: DEHRE_08450.

Modules complete in this genome:
* Pyrimidine ribonucleotide biosynthesis, UMP => UDP/UTP,CDP/CTP (M00052)
